A KEGG organism pathway
Organism: Escherichia coli BL21(DE3) (Prokaryotes > Bacteria > Enterobacteria > Escherichia)
Genes are placed on KEGG's reference pathway by orthology. The organism may not use every step.

Reaction sequence 1
(1) Malonyl-[acyl-carrier protein] => Malonyl-[acp] methyl ester. S-Adenosyl-L-methionine + Malonyl-[acyl-carrier protein] <=> S-Adenosyl-L-homocysteine + Malonyl-[acp] methyl ester (R09543, EC 2.1.1.197). Catalysed by malonyl-CoA O-methyltransferase: bioC (ECD_00744).
(2) Malonyl-[acp] methyl ester => 3-Ketoglutaryl-[acp] methyl ester. Malonyl-[acp] methyl ester + Malonyl-[acyl-carrier protein] <=> 3-Ketoglutaryl-[acp] methyl ester + CO2 + Acyl-carrier protein (R10115, EC 2.3.1.179, 2.3.1.41). Catalysed by 3-oxoacyl-[acyl-carrier-protein] synthase I: fabB (ECD_02248); 3-oxoacyl-[acyl-carrier-protein] synthase II: fabF (ECD_01091).
(3) 3-Ketoglutaryl-[acp] methyl ester => 3-Hydroxyglutaryl-[acp] methyl ester. 3-Ketoglutaryl-[acp] methyl ester + NADPH + H+ <=> 3-Hydroxyglutaryl-[acp] methyl ester + NADP+ (R10116, EC 1.1.1.100). Catalysed by 3-oxoacyl-[acyl-carrier protein] reductase: fabG (ECD_01089), ECD_04076.
(4) 3-Hydroxyglutaryl-[acp] methyl ester => Enoylglutaryl-[acp] methyl ester. 3-Hydroxyglutaryl-[acp] methyl ester <=> Enoylglutaryl-[acp] methyl ester + H2O (R10117, EC 4.2.1.59). Catalysed by 3-hydroxyacyl-[acyl-carrier-protein] dehydratase: fabZ (ECD_00178).
(5) Enoylglutaryl-[acp] methyl ester => Glutaryl-[acp] methyl ester. Enoylglutaryl-[acp] methyl ester + NADPH + H+ <=> Glutaryl-[acp] methyl ester + NADP+ (R10118, EC 1.3.1.10). Catalysed by enoyl-[acyl-carrier protein] reductase I: fabI (ECD_01265).
(6) Glutaryl-[acp] methyl ester => 3-Ketopimeloyl-[acp] methyl ester. Glutaryl-[acp] methyl ester + Malonyl-[acyl-carrier protein] <=> 3-Ketopimeloyl-[acp] methyl ester + CO2 + Acyl-carrier protein (R10119, EC 2.3.1.179, 2.3.1.41). Catalysed by 3-oxoacyl-[acyl-carrier-protein] synthase I: fabB; 3-oxoacyl-[acyl-carrier-protein] synthase II: fabF.
(7) 3-Ketopimeloyl-[acp] methyl ester => 3-Hydroxypimeloyl-[acp] methyl ester. 3-Ketopimeloyl-[acp] methyl ester + NADPH + H+ <=> 3-Hydroxypimeloyl-[acp] methyl ester + NADP+ (R10120, EC 1.1.1.100). Catalysed by 3-oxoacyl-[acyl-carrier protein] reductase: fabG, ECD_04076.
(8) 3-Hydroxypimeloyl-[acp] methyl ester => Enoylpimeloyl-[acp] methyl ester. 3-Hydroxypimeloyl-[acp] methyl ester <=> Enoylpimeloyl-[acp] methyl ester + H2O (R10121, EC 4.2.1.59). Catalysed by 3-hydroxyacyl-[acyl-carrier-protein] dehydratase: fabZ.
(9) Enoylpimeloyl-[acp] methyl ester => Pimeloyl-[acyl-carrier protein] methyl ester. Enoylpimeloyl-[acp] methyl ester + NADPH + H+ <=> Pimeloyl-[acyl-carrier protein] methyl ester + NADP+ (R10122, EC 1.3.1.10). Catalysed by enoyl-[acyl-carrier protein] reductase I: fabI.
(10) Pimeloyl-[acyl-carrier protein] methyl ester => Pimeloyl-[acyl-carrier protein]. Pimeloyl-[acyl-carrier protein] methyl ester + H2O <=> Pimeloyl-[acyl-carrier protein] + Methanol (R09725, EC 3.1.1.85). Catalysed by pimeloyl-[acyl-carrier protein] methyl ester esterase: bioH (ECD_03264).

Reaction sequence 2
(1) Pimeloyl-[acyl-carrier protein] => 8-Amino-7-oxononanoate. Pimeloyl-[acyl-carrier protein] + L-Alanine <=> 8-Amino-7-oxononanoate + Acyl-carrier protein + CO2 (R10124, EC 2.3.1.47). Catalysed by 8-amino-7-oxononanoate synthase: bioF (ECD_00743).
(2) New starting compound: Pimeloyl-CoA => 8-Amino-7-oxononanoate. Pimeloyl-CoA + L-Alanine <=> 8-Amino-7-oxononanoate + CoA + CO2 (R03210, EC 2.3.1.47). Catalysed by 8-amino-7-oxononanoate synthase: bioF.
(3) 8-Amino-7-oxononanoate => 7,8-Diaminononanoate. S-Adenosyl-L-methionine + 8-Amino-7-oxononanoate <=> S-Adenosyl-4-methylthio-2-oxobutanoate + 7,8-Diaminononanoate (R03231, EC 2.6.1.62). Catalysed by adenosylmethionine---8-amino-7-oxononanoate aminotransferase: bioA (ECD_00741).
(4) 7,8-Diaminononanoate => Dethiobiotin. ATP + 7,8-Diaminononanoate + CO2 <=> ADP + Orthophosphate + Dethiobiotin (R03182, EC 6.3.3.3). Catalysed by dethiobiotin synthetase: bioD (ECD_00745), ynfK (ECD_01562).
(5) Dethiobiotin => Biotin. Dethiobiotin + Sulfur donor + 2 S-Adenosyl-L-methionine + 2 e- + 2 H+ <=> Biotin + 2 L-Methionine + 2 5'-Deoxyadenosine (R01078, EC 2.8.1.6). Catalysed by biotin synthase: bioB (ECD_00742).

Further reactions
8-Amino-7-(carboxyamino)nonanoate => Dethiobiotin. 8-Amino-7-(carboxyamino)nonanoate + ATP <=> Dethiobiotin + ADP + Orthophosphate (R12934, EC 6.3.3.3). Catalysed by dethiobiotin synthetase: bioD, ynfK.
Biotin => Biotinyl-5'-AMP. ATP + Biotin <=> Diphosphate + Biotinyl-5'-AMP (R01074, EC 6.3.4.15). Catalysed by BirA family transcriptional regulator, biotin operon repressor / biotin---[acetyl-CoA-carboxylase] ligase: birA (ECD_03854).
Biotinyl-5'-AMP => Holo-[carboxylase]. Biotinyl-5'-AMP + Apo-[carboxylase] <=> AMP + Holo-[carboxylase] (R05145, EC 6.3.4.15). Catalysed by BirA family transcriptional regulator, biotin operon repressor / biotin---[acetyl-CoA-carboxylase] ligase: birA.
Biotin sulfoxide => Biotin. Biotin sulfoxide + NADPH + H+ <=> Biotin + NADP+ + H2O (R10127, EC 1.-.-.-). Catalysed by biotin/methionine sulfoxide reductase: bisC (ECD_03401).

Name of this pathway: Biotin metabolism - Escherichia coli BL21(DE3)
KEGG pathway ebl00780
Class: Metabolism > Metabolism of cofactors and vitamins

Biotin (vitamin H or vitamin B7) is the essential cofactor of biotin-dependent carboxylases, such as pyruvate carboxylase and acetyl-CoA carboxylase. Mammals cannot synthesize biotin, while in bacteria, fungi, and plants it is synthesized from pimelate thioester through different pathways. In E. coli and many organisms, pimelate thioester is derived from malonyl-ACP. The pathway starts with the methylation to malonyl-ACP methyl ester, followed by the fatty acid chain elongation cycle to form pimeloyl-ACP methyl ester, which is then demethylated to form pimeloyl-ACP. Pimeloyl-ACP is converted to biotin through the final four steps in the biotin bicyclic ring assembly, which are conserved among biotin-producing organisms. In B. subtilis, biotin is derived from pimeloyl-ACP formed by oxidative cleavage of long-chain acyl-ACPs. Some bacteria synthesize biotin from pimeloyl-CoA derived from pimelate. Biotin is covalently attached to biotin-dependent carboxylase by biotin protein ligase, also known as holocarboxylase synthase in mammals, to form an active holocarboxylase. After degradation of the biotinylated carboxylase into biocytin, it is further degraded by biotinidase to release free biotin, which is recycled in holocarboxylase synthesis. Biotin is catabolized by beta-oxidation of the valeric acid side chain or oxidation of sulfur in the heterocyclic ring.

Modules complete in this genome
Biotin biosynthesis, pimeloyl-ACP/CoA => biotin (M00123)
Pimeloyl-ACP biosynthesis, BioC-BioH pathway, malonyl-ACP => pimeloyl-ACP (M00572)
